Isopentenyl diphosphate biosynthesis via DXP pathway in Loigolactobacillus coryniformis subsp. torquens DSM 20004 = KCTC 3535

Class: Isoprenoid biosynthesis. Proteins placed by automatic annotation (unreviewed entries).

Sub-pathway: isopentenyl diphosphate from 1-deoxy-D-xylulose 5-phosphate
Step 3 of 6: 4-(cytidine 5'-diphospho)-2-C-methyl-D-erythritol kinase (EC 2.7.1.148). Genes: ispE (LC20004_02585, A0A2D1KL75)
  4-CDP-2-C-methyl-D-erythritol + ATP = 4-CDP-2-C-methyl-D-erythritol 2-phosphate + ADP + H(+) [RHEA:18437]
